Organism: Campylobacter armoricus. Proteins placed by automatic annotation (unreviewed entries).

Other members. Genes: pglB (CARM_1286, A0A7L5I272)

Pathway: protein glycosylation (protein modification) in Campylobacter armoricus.
